N(7)-methylguanine-tRNA biosynthesis in Peptoclostridium acidaminophilum DSM 3953

Class: tRNA modification. Proteins placed by automatic annotation (unreviewed entries).

Member: tRNA (guanine(46)-N(7))-methyltransferase (EC 2.1.1.33). Genes: trmB (EAL2_808p05650, W8TJY1)
  guanosine(46) in tRNA + S-adenosyl-L-methionine = N(7)-methylguanosine(46) in tRNA + S-adenosyl-L-homocysteine [RHEA:42708]
